Thiamine diphosphate biosynthesis in Brunnivagina elsteri CCALA 953

Class: Cofactor biosynthesis. Proteins placed by automatic annotation (unreviewed entries).

Sub-pathway: thiamine phosphate from 4-amino-2-methyl-5-diphosphomethylpyrimidine and 4-methyl-5-(2-phosphoethyl)-thiazole
Step 1 of 1: thiamine phosphate synthase (EC 2.5.1.3). Genes: thiE (CK510_21735, A0A2A2TEC1)
  2-(2-carboxy-4-methylthiazol-5-yl)ethyl phosphate + 4-amino-2-methyl-5-(diphosphooxymethyl)pyrimidine + 2 H(+) = thiamine phosphate + CO2 + diphosphate [RHEA:47848]
  2-[(2R,5Z)-2-carboxy-4-methylthiazol-5(2H)-ylidene]ethyl phosphate + 4-amino-2-methyl-5-(diphosphooxymethyl)pyrimidine + 2 H(+) = thiamine phosphate + CO2 + diphosphate [RHEA:47844]
  4-methyl-5-(2-phosphooxyethyl)-thiazole + 4-amino-2-methyl-5-(diphosphooxymethyl)pyrimidine + H(+) = thiamine phosphate + diphosphate [RHEA:22328]

Sub-pathway: thiamine diphosphate from thiamine phosphate
Step 1 of 1: thiamine-phosphate kinase (EC 2.7.4.16). Genes: thiL (CK510_06405, A0A2A2TLY6)
  thiamine phosphate + ATP = thiamine diphosphate + ADP [RHEA:15913]

Not placed at a step:
Member: phosphomethylpyrimidine synthase (EC 4.1.99.17). Genes: thiC (CK510_09905, A0A2A2TKF6)
  5-amino-1-(5-phospho-beta-D-ribosyl)imidazole + S-adenosyl-L-methionine = 4-amino-2-methyl-5-(phosphooxymethyl)pyrimidine + CO + 5'-deoxyadenosine + formate + L-methionine + 3 H(+) [RHEA:24840]
Member: thiazole synthase (EC 2.8.1.10); glycine oxidase (EC 1.4.3.19). Genes: thiO (CK510_25645, A0A2A2TC43)
  [ThiS sulfur-carrier protein]-C-terminal-Gly-aminoethanethioate + 2-iminoacetate + 1-deoxy-D-xylulose 5-phosphate = [ThiS sulfur-carrier protein]-C-terminal Gly-Gly + 2-[(2R,5Z)-2-carboxy-4-methylthiazol-5(2H)-ylidene]ethyl phosphate + 2 H2O + H(+) [RHEA:26297]
  glycine + O2 + H2O = glyoxylate + H2O2 + NH4(+) [RHEA:11532]
